L-methionine biosynthesis via de novo pathway in Arthrobacter globiformis NBRC 12137

Class: Amino-acid biosynthesis. Proteins placed by automatic annotation (unreviewed entries).

Sub-pathway: L-homocysteine from O-succinyl-L-homoserine
Step 1 of 1. Genes: metZ (ARGLB_073_01290, H0QP58)
  O-succinyl-L-homoserine + hydrogen sulfide = L-homocysteine + succinate [RHEA:27826]

Sub-pathway: L-homoserine from L-aspartate
Step 1 of 3: aspartate kinase (EC 2.7.2.4). Genes: ask (ARGLB_014_00330, H0QHT9)
  L-aspartate + ATP = 4-phospho-L-aspartate + ADP [RHEA:23776]
Step 2 of 3: aspartate-semialdehyde dehydrogenase (EC 1.2.1.11). Genes: asd (ARGLB_078_00920, H0QQ12)
  L-aspartate 4-semialdehyde + phosphate + NADP(+) = 4-phospho-L-aspartate + NADPH + H(+) [RHEA:24284]
Step 3 of 3: homoserine dehydrogenase (EC 1.1.1.3). Genes: ARGLB_083_00220 (H0QQN5), hom (ARGLB_085_00360, H0QRL7)
  L-homoserine + NAD(+) = L-aspartate 4-semialdehyde + NADH + H(+) [RHEA:15757]
  L-homoserine + NADP(+) = L-aspartate 4-semialdehyde + NADPH + H(+) [RHEA:15761]

Sub-pathway: L-methionine from L-homocysteine (MetE route)
Step 1 of 1: 5-methyltetrahydropteroyltriglutamate--homocysteine S-methyltransferase (EC 2.1.1.14). Genes: metE (ARGLB_042_00090, H0QL94)
  5-methyltetrahydropteroyltri-L-glutamate + L-homocysteine = tetrahydropteroyltri-L-glutamate + L-methionine [RHEA:21196]

Sub-pathway: L-methionine from L-homocysteine (MetH route)
Step 1 of 1: methionine synthase (EC 2.1.1.13). Genes: metH (ARGLB_011_00190, H0QHJ4)
  (6S)-5-methyl-5,6,7,8-tetrahydrofolate + L-homocysteine = (6S)-5,6,7,8-tetrahydrofolate + L-methionine [RHEA:11172]

Sub-pathway: O-acetyl-L-homoserine from L-homoserine
Step 1 of 1: homoserine O-acetyltransferase (EC 2.3.1.31). Genes: metX (ARGLB_054_00790, H0QMM4)
  L-homoserine + acetyl-CoA = O-acetyl-L-homoserine + CoA [RHEA:13701]
